Pathway: Glycolysis / Gluconeogenesis - Candidatus Phytoplasma mali
KEGG pathway pml00010
Organism: Candidatus Phytoplasma mali (Prokaryotes > Bacteria > Mycoplasmatota > Phytoplasma)
The steps and any description are KEGG's general ones. This genome's genes are matched to them by orthology.
Only part of this genome's gene assignments is listed here.
Class: Metabolism > Carbohydrate metabolism

Glycolysis is the process of converting glucose into pyruvate and generating small amounts of ATP (energy) and NADH (reducing power). It is a central pathway that produces important precursor metabolites: six-carbon compounds of glucose-6P and fructose-6P and three-carbon compounds of glycerone-P, glyceraldehyde-3P, glycerate-3P, phosphoenolpyruvate, and pyruvate. Acetyl-CoA, another important precursor metabolite, is produced by oxidative decarboxylation of pyruvate. When the enzyme genes of this pathway are examined in completely sequenced genomes, the reaction steps of three-carbon compounds from glycerone-P to pyruvate form a conserved core module, which is found in almost all organisms and which sometimes contains operon structures in bacterial genomes. Gluconeogenesis is a synthesis pathway of glucose from noncarbohydrate precursors. It is essentially a reversal of glycolysis with minor variations of alternative paths.

## Pyruvate oxidation, pyruvate => acetyl-CoA (module M00307, complete in this genome)
Step 1: Pyruvate + Thiamin diphosphate => 2-(alpha-Hydroxyethyl)thiamine diphosphate. Pyruvate + Thiamin diphosphate <=> 2-(alpha-Hydroxyethyl)thiamine diphosphate + CO2 (R00014, EC 1.2.4.1). Catalysed by pyruvate dehydrogenase E1 component subunit alpha: acoA (ATP_00156); pyruvate dehydrogenase E1 component subunit beta: acoB (ATP_00155).
Step 2: 2-(alpha-Hydroxyethyl)thiamine diphosphate + Enzyme N6-(lipoyl)lysine <=> [Dihydrolipoyllysine-residue acetyltransferase] S-acetyldihydrolipoyllysine + Thiamin diphosphate (R03270, EC 1.2.4.1). Catalysed by pyruvate dehydrogenase E1 component subunit alpha: acoA; pyruvate dehydrogenase E1 component subunit beta: acoB.
Step 3: [Dihydrolipoyllysine-residue acetyltransferase] S-acetyldihydrolipoyllysine <=> Acetyl-CoA + Enzyme N6-(dihydrolipoyl)lysine. Acetyl-CoA + Enzyme N6-(dihydrolipoyl)lysine <=> CoA + [Dihydrolipoyllysine-residue acetyltransferase] S-acetyldihydrolipoyllysine (R02569, EC 2.3.1.12). Catalysed by pyruvate dehydrogenase E2 component (dihydrolipoyllysine-residue acetyltransferase): aceF (ATP_00154).
  Alternative to steps 1-3: Pyruvate => Acetyl-CoA. Pyruvate + CoA + NAD+ <=> Acetyl-CoA + CO2 + NADH + H+ (R00209, EC 1.2.1.104). Catalysed by pyruvate dehydrogenase E1 component subunit alpha: acoA; pyruvate dehydrogenase E1 component subunit beta: acoB; dihydrolipoyl dehydrogenase: lpd (ATP_00153); pyruvate dehydrogenase E2 component (dihydrolipoyllysine-residue acetyltransferase): aceF.
Step 4: Enzyme N6-(dihydrolipoyl)lysine <=> Enzyme N6-(lipoyl)lysine. Enzyme N6-(dihydrolipoyl)lysine + NAD+ <=> Enzyme N6-(lipoyl)lysine + NADH + H+ (R07618, EC 1.8.1.4). Catalysed by dihydrolipoyl dehydrogenase: lpd.

## Further reactions
  alpha-D-Glucose 6-phosphate <=> D-Fructose 6-phosphate (R13199, EC 5.3.1.9). Catalysed by glucose-6-phosphate isomerase: pgi (ATP_00377).
  D-Fructose 6-phosphate => D-Fructose 1,6-bisphosphate. ATP + D-Fructose 6-phosphate <=> ADP + D-Fructose 1,6-bisphosphate (R00756, EC 2.7.1.11). Catalysed by 6-phosphofructokinase 1: pfkA (ATP_00105).
  D-Fructose 1,6-bisphosphate <=> Glycerone phosphate + D-Glyceraldehyde 3-phosphate (R01068, EC 4.1.2.13). Catalysed by fructose-bisphosphate aldolase, class II: fba (ATP_00109).
  Glycerone phosphate <=> D-Glyceraldehyde 3-phosphate. D-Glyceraldehyde 3-phosphate <=> Glycerone phosphate (R01015, EC 5.3.1.1). Catalysed by triosephosphate isomerase (TIM): tpiA (ATP_00166).
  alpha-D-Glucose 6-phosphate <=> beta-D-Glucose 6-phosphate (R02739, EC 5.3.1.9). Catalysed by glucose-6-phosphate isomerase: pgi.
  alpha-D-Glucose 6-phosphate <=> beta-D-Fructose 6-phosphate (R02740, EC 5.3.1.9). Catalysed by glucose-6-phosphate isomerase: pgi.

## Modules complete in this genome
  Pyruvate oxidation, pyruvate => acetyl-CoA (M00307)
